MapMan bin: RNA processing > mRNA sequestration > ribonuclease (TSN)
Species: Oryza alta
Database: MapMan bin assignment (PLAZA 5.0)
Identifier: 16.8.5
Parent bin: RNA processing > mRNA sequestration

Genes assigned to this bin (4):
GWHGAZTO018746, GWHGAZTO029351, GWHGAZTO070353, GWHGAZTO079039
